2792979.9 (emmamglass/bacterialvaginosis_interactions): Alanine, aspartate and glutamate metabolism
Organism: Gardnerella swidsinskii
12 reactions and 17 genes.
The model file names no subsystems; reactions are grouped by the subsystem or pathway that their identifiers have in BiGG, VMH, KEGG or MetaCyc, so a group may be only a fragment of its pathway.
Identifiers like gva:HMPREF0424_1140 are KEGG genes, often of other species, which seem to stand in for this genome's matching genes.

1. Glutamate-Ammonia Ligase (rxn19836_c), EC 6.3.1.2
   NH3 + ATP + L-Glutamate -> ADP + Phosphate + L-Glutamine + H+  (cytosol)
   Genes: gva:HMPREF0424_1140 or gva:HMPREF0424_1112

2. GLUN (rxn30680_c), EC 3.5.1.2, 3.5.1.38, 6.3.5.4
   H2O + L-Glutamine -> NH3 + L-Glutamate  (cytosol)
   Genes: haxi:HAALTHF_04080n or gva:HMPREF0424_0918 or gva:HMPREF0424_0917

3. GOGAT (rxn27889_c), EC 1.4.1.13
   NADP + 2 L-Glutamate <-> 2-Oxoglutarate + NADPH + L-Glutamine + H+  (cytosol)
   Genes: mcg:GL4_3123 or dms:E8L03_11935

4. Glutamate Dehydrogenase 2 (rxn27887_c), EC 1.4.1.3, 1.4.1.4
   H2O + NADP + L-Glutamate <-> NADPH + NH3 + 2-Oxoglutarate + H+  (cytosol)
   Genes: mcg:GL4_3123 or dms:E8L03_11935

5. ALT (rxn38029_c), EC 2.6.1.2
   2-Oxoglutarate + L-Alanine <-> Pyruvate + L-Glutamate  (cytosol)
   Genes: gva:HMPREF0424_0819 or gva:HMPREF0424_1311

6. 2-oxoglutarate-glutamate aminotransferase (rxn30355_c), EC 2.6.1.1
   2-Oxoglutarate + L-Aspartate <-> L-Glutamate + Oxaloacetate  (cytosol)
   Genes: gva:HMPREF0424_1220

7. Glucosamine--Fructose-6-Phosphate Aminotransferase (Isomerizing) (rxn32371_c), EC 2.6.1.16
   L-Glutamine + D-fructose-6-phosphate <-> D-Glucosamine phosphate + L-Glutamate  (cytosol)
   Genes: gva:HMPREF0424_1065

8. AS (rxn38046_c), EC 6.3.5.4
   H2O + ATP + L-Aspartate + L-Glutamine -> PPi + AMP + L-Glutamate + 2 H+ + L-Asparagine  (cytosol)
   Genes: gva:HMPREF0424_0474

9. ASNN (rxn30618_c), EC 3.5.1.1, 3.5.1.38
   L-Asparagine + H2O -> L-Aspartate + NH3  (cytosol)
   Genes: frc:KX01_641

10. Aspartate Racemase (rxn00348_c), EC 5.1.1.13
   L-Aspartate <-> D-Aspartate  (cytosol)
   Genes: gva:HMPREF0424_0465

11. ARGSS (rxn27717_c), EC 6.3.4.5
   Citrulline + ATP + L-Aspartate -> PPi + AMP + 2 H+ + L-Argininosuccinate  (cytosol)
   Genes: gva:HMPREF0424_0674

12. 2-(Nomega-L-arginino)succinate arginine-lyase (fumarate-forming) (rxn27716_c), EC 4.3.2.1
   L-Argininosuccinate <-> L-Arginine + Fumarate  (cytosol)
   Genes: cbol:CGC65_22565 or gva:HMPREF0424_0675

Genes: gva:HMPREF0424_1140, gva:HMPREF0424_1112, cbol:CGC65_22565, gva:HMPREF0424_0675, frc:KX01_641, haxi:HAALTHF_04080n, gva:HMPREF0424_0918, gva:HMPREF0424_0917, mcg:GL4_3123, dms:E8L03_11935, gva:HMPREF0424_0474, gva:HMPREF0424_0819, gva:HMPREF0424_1311, gva:HMPREF0424_1220, gva:HMPREF0424_1065, gva:HMPREF0424_0465, gva:HMPREF0424_0674